L-phenylalanine degradation in Phoenix dactylifera

Class: Amino-acid degradation. Proteins placed by automatic annotation (unreviewed entries).

Sub-pathway: acetoacetate and fumarate from L-phenylalanine
Step 4 of 6: homogentisate 1,2-dioxygenase (EC 1.13.11.5). Genes: LOC103703377 (A0A8B7BSF8)
  homogentisate + O2 = 4-maleylacetoacetate + H(+) [RHEA:15449]
Step 6 of 6: fumarylacetoacetase (EC 3.7.1.2). Genes: LOC103696723 (A0A8B7BH48)
  4-fumarylacetoacetate + H2O = acetoacetate + fumarate + H(+) [RHEA:10244]

Not placed at a step:
Other members. Genes: LOC103697945 (A0A8B8J0I4)
